Proteasome - Anoplopoma fimbria (sablefish)
KEGG pathway afb03050
Organism: Anoplopoma fimbria (sablefish) (Eukaryotes > Animals > Fishes > other Teleostei)
Derived from the reference map by orthology, which does not show that the pathway is active here.
Class: Genetic Information Processing > Folding, sorting and degradation

Genes:
psma1 (129108397): proteasome subunit alpha type-1 [K02725; EC 3.4.25.1]
psma2a (129109142): proteasome subunit alpha type-2 [K02726; EC 3.4.25.1]
psma3 (129103155): proteasome subunit alpha type-3 [K02727; EC 3.4.25.1]
129100643: proteasome subunit alpha type-4-like [K02728; EC 3.4.25.1]
psma4 (129107806): proteasome subunit alpha type-4 [K02728; EC 3.4.25.1]
psma5 (129105649): proteasome subunit alpha type-5 [K02729; EC 3.4.25.1]
129090953: proteasome subunit alpha type-6-like [K02730; EC 3.4.25.1]
psma6a (129103356): proteasome subunit alpha type-6a [K02730; EC 3.4.25.1]
129106865: proteasome subunit alpha type-6 [K02730; EC 3.4.25.1]
psma8 (129113329): proteasome subunit alpha-type 8 [K02731; EC 3.4.25.1]
psmb1 (129100985): proteasome subunit beta type-1 [K02732; EC 3.4.25.1]
psmb2 (129097527): proteasome subunit beta type-2 [K02734; EC 3.4.25.1]
psmb3 (129096072): proteasome subunit beta type-3 [K02735; EC 3.4.25.1]
psmb4 (129096918): LOW QUALITY PROTEIN: proteasome subunit beta type-4 [K02736; EC 3.4.25.1]
psmb6 (129093687): proteasome subunit beta type-6 [K02738; EC 3.4.25.1]
psmb12 (129097331): proteasome 20S subunit beta 12 [K02738; EC 3.4.25.1]
psmb13a (129097330): proteasome 20S subunit beta 13a [K02739; EC 3.4.25.1]
psmb7 (129102016): proteasome subunit beta type-7 [K02739; EC 3.4.25.1]
psmb10 (129102078): proteasome subunit beta type-10 [K02739; EC 3.4.25.1]
psmb8a (129097329): proteasome subunit beta type-8 [K02740; EC 3.4.25.1]
psmb9a (129097008): proteasome subunit beta type-9 [K02741; EC 3.4.25.1]
psmd2 (129109533): 26S proteasome regulatory subunit N1 [K03028]
psmd14 (129103291): 26S proteasome regulatory subunit N11 [K03030]
psmd8 (129099955): 26S proteasome regulatory subunit N12 [K03031]
psmd1 (129094271): 26S proteasome regulatory subunit N2 [K03032]
psmd3 (129098431): 26S proteasome regulatory subunit N3 [K03033]
psmd12 (129095843): 26S proteasome regulatory subunit N5 [K03035]
psmd11b (129091185): 26S proteasome regulatory subunit N6 [K03036]
129098184: 26S proteasome regulatory subunit N6 [K03036]
psmd6 (129105250): 26S proteasome regulatory subunit N7 [K03037]
psmd7 (129107810): 26S proteasome regulatory subunit N8 [K03038]
psmd13 (129102488): 26S proteasome regulatory subunit N9 [K03039]
psmc2 (129112691): 26S proteasome regulatory subunit T1 [K03061]
129107039: 26S proteasome regulatory subunit T2 [K03062]
psmc4 (129109085): 26S proteasome regulatory subunit T3 [K03063]
psmc6 (129106866): 26S proteasome regulatory subunit T4 [K03064]
psmc3 (129100492): 26S proteasome regulatory subunit T5 [K03065]
psmc5 (129090914): 26S proteasome regulatory subunit T6 [K03066]
129099463: 26S proteasome regulatory subunit N13 [K06691]
adrm1 (129099559): 26S proteasome regulatory subunit N13 [K06691]
psmd9 (129100974): 26S proteasome regulatory subunit N4 [K06693]
psme1 (129110539): proteasome activator subunit 1 (PA28 alpha) [K06696]
psme2 (129110432): proteasome activator subunit 2 (PA28 beta) [K06697]
psme3 (129091289): proteasome activator complex subunit 3 isoform X1 [K06698]
129098235: proteasome activator complex subunit 3-like [K06698]
psme4b (129090903): proteasome activator subunit 4 [K06699]
psme4a (129092177): proteasome activator subunit 4 [K06699]
psmf1 (129105725): proteasome inhibitor PI31 subunit [K06700]
sem1 (129097406): 26S proteasome complex subunit SEM1 [K10881]
pomp (129110927): proteasome maturation protein [K11599]
